Organism: Murinocardiopsis flavida. Proteins placed by automatic annotation (unreviewed entries).

Other members. Genes: efp (CLV63_110119, A0A2P8DHY0)

Pathway: polypeptide chain elongation (protein biosynthesis) in Murinocardiopsis flavida.
